Pathway: Butanoate metabolism - Methanocaldococcus lauensis SG1
KEGG pathway mesa00650
Organism: Methanocaldococcus lauensis SG1 (Prokaryotes > Archaea > Methanobacteriota > Methanocaldococcus)
Projected from a reference pathway through KEGG orthologs, so not all of it need apply to this organism.
Class: Metabolism > Carbohydrate metabolism

## Reactions
- Acetyl-CoA <=> Acetoacetyl-CoA. 2 Acetyl-CoA <=> CoA + Acetoacetyl-CoA (R00238, EC 2.3.1.9). Catalysed by acetyl-CoA C-acetyltransferase: MLASG1_1053.
- Acetoacetyl-CoA + Acetyl-CoA => (S)-3-Hydroxy-3-methylglutaryl-CoA. (S)-3-Hydroxy-3-methylglutaryl-CoA + CoA <=> Acetyl-CoA + H2O + Acetoacetyl-CoA (R01978, EC 2.3.3.10). Catalysed by hydroxymethylglutaryl-CoA synthase: MLASG1_1054.
- Pyruvate => (S)-2-Acetolactate. (S)-2-Acetolactate + CO2 <=> 2 Pyruvate (R00226, EC 2.2.1.6). Catalysed by acetolactate synthase I/II/III large subunit: MLASG1_0008, ilvB (MLASG1_1177); acetolactate synthase I/III small subunit: ilvH (MLASG1_0887).
- Pyruvate => Acetyl-CoA. 2 Reduced ferredoxin + Acetyl-CoA + CO2 + 2 H+ <=> 2 Oxidized ferredoxin + Pyruvate + CoA (R01196, EC 1.2.7.1, 1.2.7.11). Catalysed by pyruvate ferredoxin oxidoreductase alpha subunit: porA (MLASG1_1042); pyruvate ferredoxin oxidoreductase beta subunit: porB (MLASG1_1041); pyruvate ferredoxin oxidoreductase delta subunit: porD (MLASG1_1043); pyruvate ferredoxin oxidoreductase gamma subunit: porC (MLASG1_1044); 2-oxoglutarate/2-oxoacid ferredoxin oxidoreductase subunit alpha: korA (MLASG1_1178); 2-oxoglutarate/2-oxoacid ferredoxin oxidoreductase subunit beta: korB (MLASG1_0152).
